One subsystem of EMBL GEMs Pseudoxanthomonas suwonensis 11 1, a genome-scale metabolic model of Pseudoxanthomonas suwonensis 11 1: 3 reactions and 2 genes.
The model file names no subsystems; reactions are grouped by the subsystem or pathway that their identifiers have in BiGG, VMH, KEGG or MetaCyc, so a group may be only a fragment of its pathway.

1. L-alanine dehydrogenase, EC 1.4.1.1
   L-Alanine + H2O + Nicotinamide adenine dinucleotide -> H+ + Nicotinamide adenine dinucleotide - reduced + Ammonium + Pyruvate  (cytosol)
   Genes: WP_013535777.1

2. Ornithine transacetylase, EC 2.3.1.35
   N2-Acetyl-L-ornithine + L-Glutamate <-> N-Acetyl-L-glutamate + Ornithine  (cytosol)
   Genes: WP_013534088.1

3. Phosphoserine:homoserine phosphotransferase
   L-Homoserine + O-Phospho-L-serine -> O-Phospho-L-homoserine + L-Serine  (cytosol)

Subsystem: Amino Acid Metabolism